Regulation of lipolysis in adipocytes - Myotis davidii (David's myotis)
KEGG pathway myd04923
Organism: Myotis davidii (David's myotis) (Eukaryotes > Animals > Mammals > Chiroptera)
Projected from a reference pathway through KEGG orthologs, so not all of it need apply to this organism.
Class: Organismal Systems > Endocrine system

Interactions and regulation (reference wiring, genes placed by orthology)
Corticosterone indirectly induces expression of PNPLA2.
PNPLA2 binds ABHD5.
TSHB/CGA activates TSHR.
TSHR activates 102774843 [GNAS]/102775507 [GNAS].
102774843 [GNAS]/102775507 [GNAS] activates ADCY1 group (ADCY1, ADCY2, ADCY3, ADCY4, ADCY5, ADCY6, ADCY7, ADCY8, ADCY9).
ADCY1 group activates 3',5'-Cyclic AMP.
3',5'-Cyclic AMP activates PRKACA/PRKACB/102759840 [PKA].
PRKACA/PRKACB/102759840 [PKA] activates PLIN1 and LIPE by phosphorylation.
L-Adrenaline activates ADRB2.
ADRB2 activates 102774843 [GNAS]/102775507 [GNAS].
L-Noradrenaline activates ADRB2.
CIDEC binds PLIN1.
FABP4/FABP9 binds Fatty acid.
3',5'-Cyclic GMP activates PRKG2.
PRKG2 activates PLIN1 and LIPE by phosphorylation.
INS activates INSR.
INSR activates IRS1/IRS2/IRS4.
INSR indirectly activates 102753616 [PLA2G16] group (102753616 [PLA2G16], 102755016 [PLA2G16], 102756786 [PLA2G16], 102756796 [PLA2G16], 102757081 [PLA2G16], 102762232 [PLA2G16]).
INSR indirectly represses expression of PNPLA2.
102753616 [PLA2G16] group activates Arachidonate.
IRS1/IRS2/IRS4 activates PIK3CA group (PIK3CA, PIK3CB, PIK3CD, PIK3R1, PIK3R3, PIK3R2).
PIK3CA group indirectly activates AKT3/AKT2.
AKT3/AKT2 activates PDE3B.
Adenosine activates ADORA1.
ADORA1 activates GNAI2/GNAI3/GNAI1.
GNAI2/GNAI3/GNAI1 inhibits ADCY1 group.
Prostaglandin E2 activates PTGER3.
PTGER3 activates GNAI2/GNAI3/GNAI1.
NPY activates NPY1R.
NPY1R activates GNAI2/GNAI3/GNAI1.

Genes
PTGS1 (102755037): prostaglandin-endoperoxide synthase 1 [K00509; EC 1.14.99.1]
PIK3CA (102758951): phosphatidylinositol-4,5-bisphosphate 3-kinase catalytic subunit alpha [K00922; EC 2.7.1.153]
PIK3CB (102764343): phosphatidylinositol-4,5-bisphosphate 3-kinase catalytic subunit beta [K00922; EC 2.7.1.153]
PIK3CD (102766356): phosphatidylinositol-4,5-bisphosphate 3-kinase catalytic subunit delta [K00922; EC 2.7.1.153]
MGLL (102771724): acylglycerol lipase [K01054; EC 3.1.1.23]
PIK3R1 (102753036): phosphoinositide-3-kinase regulatory subunit 1 [K02649]
PIK3R3 (102760468): phosphoinositide-3-kinase regulatory subunit 3 [K02649]
PIK3R2 (102763670): phosphoinositide-3-kinase regulatory subunit 2 [K02649]
ADRB2 (102758663): adrenoceptor beta 2 [K04142]
NPY1R (102752014): neuropeptide Y receptor Y1 [K04204]
TSHR (102757126): thyroid stimulating hormone receptor [K04249]
PTGER3 (102763461): prostaglandin E receptor 3 [K04260]
ADORA1 (102757676): adenosine A1 receptor [K04265]
102759840: cGMP-dependent protein kinase 1 [K04345; EC 2.7.11.11]
PRKACA (102772218): protein kinase cAMP-activated catalytic subunit alpha [K04345; EC 2.7.11.11]
PRKACB (102773780): protein kinase cAMP-activated catalytic subunit beta [K04345; EC 2.7.11.11]
AKT3 (102772266): AKT serine/threonine kinase 3 [K04456; EC 2.7.11.1]
AKT2 (102773065): AKT serine/threonine kinase 2 [K04456; EC 2.7.11.1]
INS (102753598): insulin [K04526]
INSR (102766590): insulin receptor [K04527; EC 2.7.10.1]
GNAI2 (102754275): G protein subunit alpha i2 [K04630]
GNAI3 (102765504): G protein subunit alpha i3 [K04630]
GNAI1 (102766400): G protein subunit alpha i1 [K04630]
102774843: guanine nucleotide-binding protein G(s) subunit alpha [K04632]
102775507: guanine nucleotide-binding protein G(s) subunit alpha [K04632]
NPY (102755450): neuropeptide Y [K05232]
TSHB (102761777): thyrotropin subunit beta [K05251]
IRS2 (102753060): insulin receptor substrate 2 [K07187]
LIPE (102764534): lipase E, hormone sensitive type [K07188; EC 3.1.1.79]
ADCY1 (102759978): adenylate cyclase 1 [K08041; EC 4.6.1.1]
ADCY2 (102774384): adenylate cyclase 2 [K08042; EC 4.6.1.1]
ADCY3 (102757252): adenylate cyclase 3 [K08043; EC 4.6.1.1]
ADCY4 (102762536): adenylate cyclase 4 [K08044; EC 4.6.1.1]
ADCY5 (102760678): adenylate cyclase 5 [K08045; EC 4.6.1.1]
ADCY6 (102766123): adenylate cyclase 6 [K08046; EC 4.6.1.1]
ADCY7 (102764043): adenylate cyclase 7 [K08047; EC 4.6.1.1]
ADCY8 (102765722): adenylate cyclase 8 [K08048; EC 4.6.1.1]
ADCY9 (102760324): adenylate cyclase 9 [K08049; EC 4.6.1.1]
CGA (102769451): glycoprotein hormones, alpha polypeptide [K08522]
FABP4 (102756654): fatty acid-binding protein 4, adipocyte [K08753]
FABP9 (102760137): fatty acid-binding protein 4, adipocyte [K08753]
PLIN1 (102754990): perilipin-1 [K08768]
AQP7 (102757593): aquaporin 7 [K08771]
PTGS2 (102774808): prostaglandin-endoperoxide synthase 2 [K11987; EC 1.14.99.1]
NPPA (102763515): natriuretic peptide A [K12334]
PDE3B (102765733): phosphodiesterase 3B [K13296; EC 3.1.4.17]
ABHD5 (102762071): abhydrolase domain-containing protein 5 [K13699; EC 2.3.1.51]
IRS1 (102752666): insulin receptor substrate 1 [K16172]
PNPLA2 (102764823): patatin-like phospholipase domain-containing protein 2 [K16816; EC 3.1.1.3]
102753616: HRAS-like suppressor 3 [K16817; EC 3.1.1.32, 3.1.1.4]
102755016: HRAS-like suppressor 3 [K16817; EC 3.1.1.32, 3.1.1.4]
102756786: HRAS-like suppressor 3 [K16817; EC 3.1.1.32, 3.1.1.4]
102756796: HRAS-like suppressor 3 [K16817; EC 3.1.1.32, 3.1.1.4]
102757081: HRAS-like suppressor 3 [K16817; EC 3.1.1.32, 3.1.1.4]
102762232: HRAS-like suppressor 3 [K16817; EC 3.1.1.32, 3.1.1.4]
IRS4 (102753243): insulin receptor substrate 4 [K17446]
PRKG2 (102770749): protein kinase, cGMP-dependent, type II [K19477; EC 2.7.11.12]
CIDEC (102763077): cell death activator CIDE-C [K25878]
